A KEGG organism pathway
Organism: Budorcas taxicolor (takin) (Eukaryotes > Animals > Mammals > Artiodactyla)
Projected from a reference pathway through KEGG orthologs, so not all of it need apply to this organism.

Interactions and regulation (reference wiring, genes placed by orthology)
  Key: -> activation, -| inhibition, => induced expression, =| repressed expression, --- binding, -+- dissociation, ..> indirect effect, -/- lost interaction, ... state change.
  LAMC3 group (LAMC3, LAMB4, LAMA2, LAMA1, LAMA5, LAMA3, LAMA4, LAMB1, LAMB2, LAMB3, LAMC1, LAMC2, 128045013 [LAMB2]) -> the complex of ITGB1 + ITGA3
  128044434 [VCAM1]/128044435 [VCAM1] -> the complex of ITGA9 + ITGB1
  FN1/128071425 [FN1] -> the complex of ITGB1 + ITGA5
  FN1/128071425 [FN1] -> the complex of ITGAV + ITGB1
  COL1A2 group (COL1A2, COL1A1, COL2A1, COL4A1, COL4A2, COL4A5, COL4A4, COL4A6, COL4A3, COL6A3, COL6A5, COL6A6, COL6A2, COL6A1, COL9A2, COL9A3, COL9A1) -> the complex of ITGB1 + ITGA1
  LAMC3 group -> the complex of ITGB1 + ITGA1
  COL1A2 group -> the complex of ITGA2 + ITGB1
  LAMC3 group -> the complex of ITGA2 + ITGB1
  CHAD -> the complex of ITGA2 + ITGB1
  RELN -> the complex of ITGB1 + ITGA3
  THBS3 group (THBS3, COMP, THBS2, THBS4, THBS1) -> the complex of ITGB1 + ITGA3
  LAMC3 group -> the complex of ITGB1 + ITGA6
  SPP1 -> the complex of ITGA9 + ITGB1
  TNC group (TNC, TNXB, TNR, TNN) -> the complex of ITGA9 + ITGB1
  128044434 [VCAM1]/128044435 [VCAM1] -> the complex of ITGB1 + ITGA4
  MADCAM1 -> the complex of ITGB1 + ITGA4
  CDH1 -> the complex of ITGAE + ITGB7
  ICAM3 group (ICAM3, 128050899 [ICAM1], 128051541 [ICAM1], 128065007 [ICAM2], 128065008 [ICAM2], 128065009 [ICAM2], 128065010 [ICAM2]) -> the complex of ITGAL + ITGB2
  128050332 [C3]/128050333 [C3] -> the complex of 128066359 [ITGAM] + ITGB2
  128050899 [ICAM1]/128051541 [ICAM1] -> the complex of 128066359 [ITGAM] + ITGB2
  FGA/FGB/FGG -> the complex of 128066359 [ITGAM] + ITGB2
  FN1/128071425 [FN1] -> the complex of ITGA8 + ITGB1
  VTN -> the complex of ITGA8 + ITGB1
  TNC group -> the complex of ITGA8 + ITGB1
  FBN1 -> the complex of ITGB1 + ITGA5
  DSPP -> the complex of ITGB1 + ITGA5
  SPP1 -> the complex of ITGB1 + ITGA5
  THBS3 group -> the complex of ITGB1 + ITGA5
  SPP1 -> the complex of ITGAV + ITGB1
  VTN -> the complex of ITGAV + ITGB1
  VTN -> the complex of ITGAV + ITGB3
  FN1/128071425 [FN1] -> the complex of ITGAV + ITGB3
  VWF -> the complex of ITGAV + ITGB3
  SPP1 -> the complex of ITGAV + ITGB3
  COL1A2 group -> the complex of ITGA10 + ITGB1
  COL1A2 group -> the complex of ITGA11 + ITGB1
  LAMC3 group -> the complex of ITGB1 + ITGA7
  LAMC3 group -> the complex of ITGA6 + ITGB4
  FN1/128071425 [FN1] -> the complex of ITGA4 + ITGB7
  FN1/128071425 [FN1] -> the complex of ITGB1 + ITGA4
  SPP1 -> the complex of ITGB1 + ITGA4
  THBS3 group -> the complex of ITGB1 + ITGA4
  MADCAM1 -> the complex of ITGA4 + ITGB7
  128044434 [VCAM1]/128044435 [VCAM1] -> the complex of ITGA4 + ITGB7
  128050332 [C3]/128050333 [C3] -> the complex of ITGAX + ITGB2
  128050899 [ICAM1]/128051541 [ICAM1] -> the complex of ITGAX + ITGB2
  FGA/FGB/FGG -> the complex of ITGAX + ITGB2
  ICAM3 -> the complex of ITGAD + ITGB2
  128044434 [VCAM1]/128044435 [VCAM1] -> the complex of ITGAD + ITGB2
  FGA/FGB/FGG -> the complex of ITGAD + ITGB2
  the complex of NPNT + FREM1/FREM2 + FRAS1 -> the complex of ITGA8 + ITGB1
  FN1/128071425 [FN1] -> the complex of ITGA2B + ITGB3
  VWF -> the complex of ITGA2B + ITGB3
  THBS3 group -> the complex of ITGA2B + ITGB3
  FGA/FGB/FGG -> the complex of ITGA2B + ITGB3
  THBS3 group -> the complex of ITGAV + ITGB3
  VTN -> the complex of ITGAV + ITGB5
  IBSP -> the complex of ITGAV + ITGB5
  SPP1 -> the complex of ITGAV + ITGB5
  DMP1 -> the complex of ITGAV + ITGB3
  FGA/FGB/FGG -> the complex of ITGAV + ITGB3
  TGFB1 -> the complex of ITGAV + ITGB5
  SPP1 -> the complex of ITGA4 + ITGB7
  FN1/128071425 [FN1] -> the complex of ITGAD + ITGB2
  VTN -> the complex of ITGA2B + ITGB3
  FN1/128071425 [FN1] -> the complex of ITGB6 + ITGAV
  TNC group -> the complex of ITGB6 + ITGAV
  FN1/128071425 [FN1] -> the complex of ITGB8 + ITGAV
  DSPP -> the complex of ITGB6 + ITGAV
  TGFB1 -> the complex of ITGB6 + ITGAV
  TGFB1 -> the complex of ITGB8 + ITGAV
  CHAD group (LAMC3, CHAD, COL1A2, COL1A1, COL2A1, COL4A1, COL4A2, COL4A5, COL4A4, COL4A6, COL4A3, COL6A3, COL6A5, COL6A6, COL6A2, COL6A1, COL9A2, COL9A3, COL9A1, THBS3, COMP, THBS2, THBS4, FREM1, FREM2, DMP1, DSPP, FBN1, FGA, FGB, FGG, LAMB4, FN1, NPNT, LAMA2, LAMA1, TNC, TNXB, TNR, TNN, IBSP, ICAM3, LAMA5, LAMA3, LAMA4, LAMB1, LAMB2, LAMB3, LAMC1, LAMC2, RELN, SPP1, TGFB1, THBS1, VTN, VWF, FRAS1, MADCAM1, CDH1, 128071425 [FN1], 128050899 [ICAM1], 128051541 [ICAM1], 128065007 [ICAM2], 128065008 [ICAM2], 128065009 [ICAM2], 128065010 [ICAM2], 128045013 [LAMB2], 128050332 [C3], 128050333 [C3], 128044434 [VCAM1], 128044435 [VCAM1]) -> the complex of ITGB1 group (ITGB1, ITGB2, ITGB3, ITGB4, ITGB5, ITGB6, ITGB7, ITGB8) + ITGA11 group (ITGA11, ITGA6, ITGA1, ITGA2, ITGA2B, ITGA3, ITGA4, ITGA5, ITGA7, ITGA9, ITGAD, ITGAE, ITGAL, ITGAV, ITGAX, ITGA10, ITGA8, 128066359 [ITGAM])
  the complex of ITGB1 group + ITGA11 group -> FLNA/FLNB; TLN1/TLN2; VCL; PXN; ACTN1/ACTN4; FERMT2/FERMT1/FERMT3; the complex of PARVB/PARVG/PARVA + LIMS1/LIMS2 + ILK; PTK2; SRC
  PXN -> ACTB/ACTG1
  VCL -> ACTB/ACTG1
  TLN1/TLN2 -> ACTB/ACTG1
  FLNA/FLNB -> ACTB/ACTG1
  the complex of PARVB/PARVG/PARVA + LIMS1/LIMS2 + ILK -> ACTB/ACTG1; ARHGEF6
  ARHGEF6 -> RAC1/RAC2/RAC3; CDC42
  CDC42 -> ACTB/ACTG1 (indirect effect)
  RAC1/RAC2/RAC3 -> ACTB/ACTG1 (indirect effect)
  ACTN1/ACTN4 -> ACTB/ACTG1
  SRC -> PIK3R3 group (PIK3R3, PIK3R2, PIK3R1, PIK3CB, PIK3CD, PIK3CA)
  PIK3R3 group -> AKT3/AKT2/AKT1 (indirect effect)
  AKT3/AKT2/AKT1 -> MTOR (phosphorylation)
  PTK2 -> PIK3R3 group
  ILK -| GSK3B (phosphorylation)
  ILK -> AKT3/AKT2/AKT1 (phosphorylation)
  GSK3B -| CTNNB1 (phosphorylation)
  CTNNB1 -> CCND1/CCND2/CCND3 (indirect effect)
  EGF group (EGF, VEGFC, VEGFD, HGF, IGF1, PDGFA, PDGFB, PGF, PDGFD, PDGFC, VEGFA, VEGFB) -> EGFR group (EGFR, ERBB2, FLT1, FLT4, IGF1R, KDR, MET, PDGFRA, PDGFRB)
  EGFR group --- NCK2
  NCK2 --- LIMS1/LIMS2

Genes
  PIK3CB (128045803): phosphatidylinositol 4,5-bisphosphate 3-kinase catalytic subunit beta isoform [K00922; EC 2.7.1.153]
  PIK3CD (128061813): phosphatidylinositol 4,5-bisphosphate 3-kinase catalytic subunit delta isoform isoform X1 [K00922; EC 2.7.1.153]
  PIK3CA (128068699): phosphatidylinositol 4,5-bisphosphate 3-kinase catalytic subunit alpha isoform [K00922; EC 2.7.1.153]
  CTNNB1 (128058237): catenin beta-1 [K02105]
  PIK3R3 (128044474): phosphatidylinositol 3-kinase regulatory subunit gamma [K02649]
  PIK3R2 (128050540): phosphatidylinositol 3-kinase regulatory subunit beta [K02649]
  PIK3R1 (128066235): phosphatidylinositol 3-kinase regulatory subunit alpha [K02649]
  GSK3B (128043889): glycogen synthase kinase-3 beta isoform X1 [K03083; EC 2.7.11.26]
  VWF (128048587): von Willebrand factor [K03900]
  FGA (128062599): fibrinogen alpha chain [K03903]
  FGB (128062424): fibrinogen beta chain [K03904]
  FGG (128062535): fibrinogen gamma chain [K03905]
  128050332: complement C3 [K03990]
  128050333: complement C3-like [K03990]
  EGF (128050008): LOW QUALITY PROTEIN: pro-epidermal growth factor [K04357]
  PDGFA (128065733): platelet-derived growth factor subunit A isoform X1 [K04359]
  EGFR (128051614): epidermal growth factor receptor isoform X1 [K04361; EC 2.7.10.1]
  PDGFRA (128049579): platelet-derived growth factor receptor alpha [K04363; EC 2.7.10.1]
  RAC1 (128043471): ras-related C3 botulinum toxin substrate 1 [K04392]
  CDC42 (128066401): cell division control protein 42 homolog isoform X1 [K04393]
  FLNA (128070229): filamin-A isoform X1 [K04437]
  AKT3 (128061491): RAC-gamma serine/threonine-protein kinase [K04456; EC 2.7.11.1]
  AKT2 (128063870): RAC-beta serine/threonine-protein kinase [K04456; EC 2.7.11.1]
  AKT1 (128067048): RAC-alpha serine/threonine-protein kinase [K04456; EC 2.7.11.1]
  CCND1 (128069030): G1/S-specific cyclin-D1 [K04503]
  THBS3 (128045667): thrombospondin-3 isoform X1 [K04659]
  COMP (128050621): cartilage oligomeric matrix protein [K04659]
  THBS2 (128053041): thrombospondin-2 [K04659]
  THBS4 (128054588): thrombospondin-4 [K04659]
  ERBB2 (128064538): receptor tyrosine-protein kinase erbB-2 [K05083; EC 2.7.10.1]
  IGF1R (128066571): insulin-like growth factor 1 receptor [K05087; EC 2.7.10.1]
  PDGFRB (128050429): platelet-derived growth factor receptor beta isoform X1 [K05089; EC 2.7.10.1]
  FLT1 (128057485): vascular endothelial growth factor receptor 1 isoform X1 [K05096; EC 2.7.10.1]
  FLT4 (128050341): vascular endothelial growth factor receptor 3 [K05097; EC 2.7.10.1]
  KDR (128049477): vascular endothelial growth factor receptor 2 isoform X1 [K05098; EC 2.7.10.1]
  MET (128046469): hepatocyte growth factor receptor [K05099; EC 2.7.10.1]
  VEGFA (128055613): vascular endothelial growth factor A [K05448]
  VEGFC (128068325): vascular endothelial growth factor C [K05449]
  VEGFD (128070311): vascular endothelial growth factor D [K05449]
  PDGFD (128060743): platelet-derived growth factor D [K05450]
  PDGFC (128062428): platelet-derived growth factor C [K05450]
  IGF1 (128048032): insulin-like growth factor I [K05459]
  HGF (128046678): hepatocyte growth factor [K05460]
  LAMC1 (128061859): laminin subunit gamma-1 [K05635]
  LAMB1 (128046398): laminin subunit beta-1 [K05636]
  LAMA2 (128053075): laminin subunit alpha-2 [K05637]
  LAMA1 (128067370): laminin subunit alpha-1 [K05637]
  CDH1 (128063421): cadherin-1 [K05689]
  ACTB (128043956): actin, cytoplasmic 1 [K05692]
  ACTG1 (128064385): actin, cytoplasmic 2 [K05692]
  ACTN1 (128053759): alpha-actinin-1 isoform X1 [K05699]
  ACTN4 (128063664): alpha-actinin-4 isoform X1 [K05699]
  VCL (128047281): vinculin isoform X1 [K05700]
  SRC (128058174): proto-oncogene tyrosine-protein kinase Src [K05704; EC 2.7.10.2]
  FN1 (128068063): fibronectin isoform X1 [K05717]
  128071425: fibronectin-like [K05717]
  ITGAL (128070817): integrin alpha-L [K05718]
  ITGB1 (128058839): integrin beta-1 isoform X1 [K05719]
  PTK2 (128059235): focal adhesion kinase 1 isoform X1 [K05725; EC 2.7.10.2]
  ARHGEF6 (128070429): rho guanine nucleotide exchange factor 6 [K05729]
  PXN (128062630): paxillin isoform X1 [K05760]
  COL1A2 (128046458): collagen alpha-2(I) chain [K06236]
  COL1A1 (128065257): collagen alpha-1(I) chain [K06236]
  COL4A1 (128057793): collagen alpha-1(IV) chain [K06237]
  COL4A2 (128057845): collagen alpha-2(IV) chain [K06237]
  COL4A5 (128069713): collagen alpha-5(IV) chain [K06237]
  COL4A4 (128070152): collagen alpha-4(IV) chain [K06237]
  COL4A6 (128070154): collagen alpha-6(IV) chain [K06237]
  COL4A3 (128071532): collagen alpha-3(IV) chain [K06237]
  COL6A3 (128045507): collagen alpha-3(VI) chain [K06238]
  COL6A5 (128048315): collagen alpha-5(VI) chain [K06238]
  COL6A6 (128050602): LOW QUALITY PROTEIN: collagen alpha-6(VI) chain [K06238]
  COL6A2 (128057689): collagen alpha-2(VI) chain [K06238]
  COL6A1 (128060926): collagen alpha-1(VI) chain [K06238]
  LAMA5 (128058740): laminin subunit alpha-5 [K06240]
  LAMA3 (128067291): laminin subunit alpha-3 [K06240]
  LAMA4 (128053220): laminin subunit alpha-4 [K06241]
  128045013: laminin, beta 2 [K06243]
  LAMB2 (128053060): laminin subunit beta-2 isoform X1 [K06243]
  LAMB3 (128061642): laminin subunit beta-3 [K06244]
  LAMB4 (128046270): LOW QUALITY PROTEIN: laminin subunit beta-4 [K06245]
  LAMC2 (128061574): laminin subunit gamma-2 [K06246]
  LAMC3 (128056135): laminin subunit gamma-3 [K06247]
  CHAD (128064700): chondroadherin [K06248]
  RELN (128046249): reelin [K06249; EC 3.4.21.-]
  SPP1 (128049806): osteopontin [K06250]
  VTN (128065568): vitronectin [K06251]
  TNC (128052187): tenascin isoform X1 [K06252]
  TNXB (128056428): LOW QUALITY PROTEIN: tenascin-X [K06252]
  TNR (128061587): tenascin-R [K06252]
  TNN (128061818): tenascin-N [K06252]
  IBSP (128049743): bone sialoprotein 2 [K06253]
  TLN1 (128052212): talin-1 [K06271]
  TLN2 (128054345): talin-2 isoform X1 [K06271]
  ILK (128061035): integrin-linked protein kinase [K06272; EC 2.7.11.1]
  PARVB (128047330): beta-parvin [K06275]
  PARVG (128048484): gamma-parvin [K06275]
  PARVA (128060108): alpha-parvin [K06275]
  128066359: integrin alpha-M-like [K06461]
  ITGAX (128067327): integrin alpha-X [K06462]
  ITGB2 (128047159): integrin beta-2 [K06464]
  ITGA2B (128065265): integrin alpha-IIb [K06476]
  ITGA1 (128065939): integrin alpha-1 [K06480]
  ITGA2 (128066170): integrin alpha-2 [K06481]
  ITGA3 (128065072): integrin alpha-3 [K06482]
  ITGA4 (128043513): integrin alpha-4 [K06483]
  ITGA5 (128048841): integrin alpha-5 isoform X1 [K06484]
  ITGA6 (128063440): integrin alpha-6 isoform X1 [K06485]
  ICAM3 (128051244): intercellular adhesion molecule 3 [K06486]
  ITGAV (128061467): integrin alpha-V [K06487]
  128050899: intercellular adhesion molecule 1 [K06490]
  128051541: intercellular adhesion molecule 1 [K06490]
  ITGB3 (128064875): integrin beta-3 [K06493]
  128065007: intercellular adhesion molecule 2-like isoform X1 [K06523]
  128065008: intercellular adhesion molecule 2-like [K06523]
  128065009: intercellular adhesion molecule 2-like [K06523]
  128065010: intercellular adhesion molecule 2-like [K06523]
  ITGAE (128064507): integrin alpha-E [K06524]
  ITGB4 (128064497): integrin beta-4 [K06525]
  128044434: vascular cell adhesion molecule 1 [K06527]
  128044435: vascular cell adhesion molecule 1 [K06527]
  ITGA7 (128048509): integrin alpha-7 isoform X1 [K06583]
  ITGA8 (128058543): integrin alpha-8 [K06584]
  ITGA9 (128046826): integrin alpha-9 [K06585]
  ITGA10 (128044498): integrin alpha-10 [K06586]
  ITGA11 (128054246): integrin alpha-11 [K06587]
  ITGB5 (128061565): integrin beta-5 [K06588]
  ITGB6 (128068538): integrin beta-6 [K06589]
  ITGB7 (128048309): LOW QUALITY PROTEIN: integrin beta-7 [K06590]
  ITGB8 (128046829): integrin beta-8 [K06591]
  ITGAD (128068000): integrin alpha-D [K06594]
  MADCAM1 (128051652): mucosal vascular addressin cell adhesion molecule 1 [K06779]
  NPNT (128049801): nephronectin [K06824]
  FBN1 (128054422): fibrillin-1 [K06825]
  MTOR (128061687): serine/threonine-protein kinase mTOR [K07203; EC 2.7.11.1]
  RAC2 (128047644): ras-related C3 botulinum toxin substrate 2 [K07860]
  RAC3 (128065663): ras-related C3 botulinum toxin substrate 3 [K07861]
  COL9A2 (128044990): collagen alpha-2(IX) chain [K08131]
  COL9A3 (128058571): collagen alpha-3(IX) chain [K08131]
  COL9A1 (128059283): collagen alpha-1(IX) chain [K08131]
  CCND2 (128048410): G1/S-specific cyclin-D2 [K10151]
  CCND3 (128055411): G1/S-specific cyclin-D3 [K10152]
  TGFB1 (128063320): transforming growth factor beta-1 proprotein [K13375]
  THBS1 (128054540): thrombospondin-1 isoform X1 [K16857]
  VEGFB (128068711): vascular endothelial growth factor B isoform X1 [K16858]
  PGF (128054318): placenta growth factor [K16859]
  FERMT1 (128058480): fermitin family homolog 1 [K17082]
  FERMT2 (128053765): fermitin family homolog 2 isoform X1 [K17083]
  FERMT3 (128068779): fermitin family homolog 3 [K17084]
  PDGFB (128047817): platelet-derived growth factor subunit B [K17386]
  COL2A1 (128048030): collagen alpha-1(II) chain [K19719]
  NCK2 (128055816): cytoplasmic protein NCK2 [K19862]
  DMP1 (128050005): dentin matrix acidic phosphoprotein 1 [K23328]
  LIMS1 (128056243): LIM and senescent cell antigen-like-containing domain protein 1 isoform X1 [K23354]
  LIMS2 (128062572): LIM and senescent cell antigen-like-containing domain protein 2 isoform X1 [K23354]
  FRAS1 (128049466): extracelluar matrix protein FRAS1 [K23379]
  FREM1 (128052489): FRAS1-related extracelluar matrix protein 1/2 [K23380]
  FREM2 (128057509): FRAS1-related extracelluar matrix protein 1/2 [K23380]
  DSPP (128050058): dentin sialophosphoprotein [K23573]
  FLNB (128055103): filamin-B isoform X1 [K27392]

Name of this pathway: Integrin signaling - Budorcas taxicolor (takin)
KEGG pathway btax04518
